DTTP biosynthesis in Gellertiella hungarica

Class: Pyrimidine metabolism. Proteins placed by automatic annotation (unreviewed entries).

Member: thymidylate synthase (EC 2.1.1.45). Genes: thyA (GGR23_000753, A0A7W6NJS8)
  dUMP + (6R)-5,10-methylene-5,6,7,8-tetrahydrofolate = 7,8-dihydrofolate + dTMP [RHEA:12104]
